# Glycine, serine and threonine metabolism - Alkaliphilus metalliredigens
KEGG pathway amt00260
Organism: Alkaliphilus metalliredigens (Prokaryotes > Bacteria > Clostridia > Alkaliphilus)
Genes are placed on KEGG's reference pathway by orthology. The organism may not use every step.
Class: Metabolism > Amino acid metabolism

Serine is derived from 3-phospho-D-glycerate, an intermediate of glycolysis, and glycine is derived from serine. Threonine is an essential amino acid, which animals cannot synthesize. In bacteria and plants, threonine is derived from aspartate.

Threonine biosynthesis, aspartate => homoserine => threonine (module M00018, complete in this genome):
Step 1: L-Aspartate => 4-Phospho-L-aspartate. ATP + L-Aspartate <=> ADP + 4-Phospho-L-aspartate (R00480, EC 2.7.2.4). Catalysed by aspartate kinase: Amet_0935, Amet_3194, Amet_3407.
Step 2: 4-Phospho-L-aspartate => L-Aspartate 4-semialdehyde. L-Aspartate 4-semialdehyde + Orthophosphate + NADP+ <=> 4-Phospho-L-aspartate + NADPH + H+ (R02291, EC 1.2.1.11). Catalysed by aspartate-semialdehyde dehydrogenase: Amet_3198.
Step 3: L-Aspartate 4-semialdehyde <=> L-Homoserine. L-Homoserine + NAD+ <=> L-Aspartate 4-semialdehyde + NADH + H+ (R01773, EC 1.1.1.3). Catalysed by homoserine dehydrogenase: Amet_0566. Alternatively: L-Homoserine + NADP+ <=> L-Aspartate 4-semialdehyde + NADPH + H+ (R01775, EC 1.1.1.3). Catalysed by homoserine dehydrogenase: Amet_0566.
Step 4: L-Homoserine => O-Phospho-L-homoserine. ATP + L-Homoserine <=> ADP + O-Phospho-L-homoserine (R01771, EC 2.7.1.39). Catalysed by homoserine kinase: Amet_0568.
Step 5: O-Phospho-L-homoserine => L-Threonine. O-Phospho-L-homoserine + H2O <=> L-Threonine + Orthophosphate (R01466, EC 4.2.3.1). Catalysed by threonine synthase: Amet_0567, Amet_3702.

Glycine cleavage system (module M00621, complete in this genome):
Step 1: Glycine + Lipoylprotein <=> [Protein]-S8-aminomethyldihydrolipoyllysine + CO2 (R03425, EC 1.4.4.2). Catalysed by glycine cleavage system P protein (glycine dehydrogenase) subunit 1: Amet_0015, Amet_1356; glycine cleavage system P protein (glycine dehydrogenase) subunit 2: Amet_0016, Amet_1357.
Step 2: [Protein]-S8-aminomethyldihydrolipoyllysine + Tetrahydrofolate <=> Dihydrolipoylprotein + 5,10-Methylenetetrahydrofolate + Ammonia (R04125, EC 2.1.2.10). Catalysed by glycine cleavage system T protein (aminomethyltransferase): Amet_1354.
Step 3: Dihydrolipoylprotein => Lipoylprotein. Dihydrolipoylprotein + NAD+ <=> Lipoylprotein + NADH + H+ (R03815, EC 1.8.1.4). Catalysed by dihydrolipoyl dehydrogenase: Amet_1254, Amet_2023.
Step 4: From the substrate of step 2: Glycine + Tetrahydrofolate => Ammonia + 5,10-Methylenetetrahydrofolate. Glycine + Tetrahydrofolate + NAD+ <=> 5,10-Methylenetetrahydrofolate + Ammonia + CO2 + NADH + H+ (R01221, EC 1.4.1.27). Catalysed by glycine cleavage system P protein (glycine dehydrogenase) subunit 1: Amet_0015, Amet_1356; glycine cleavage system P protein (glycine dehydrogenase) subunit 2: Amet_0016, Amet_1357; dihydrolipoyl dehydrogenase: Amet_1254, Amet_2023; glycine cleavage system T protein (aminomethyltransferase): Amet_1354; glycine cleavage system H protein: Amet_1355, Amet_2029.

Serine biosynthesis, glycerate-3P => serine (module M00020, partly present):
Step 1: 3-Phospho-D-glycerate <=> 3-Phosphonooxypyruvate. 3-Phospho-D-glycerate + NAD+ <=> 3-Phosphonooxypyruvate + NADH + H+ (R01513, EC 1.1.1.95). Catalysed by D-3-phosphoglycerate dehydrogenase / 2-oxoglutarate reductase: Amet_3604, Amet_4275.
Step 2: 3-Phosphonooxypyruvate <=> O-Phospho-L-serine. Reaction R04173. No gene is listed for this step.
Step 3: O-Phospho-L-serine => L-Serine. O-Phospho-L-serine + H2O <=> L-Serine + Orthophosphate (R00582, EC 3.1.3.3). Catalysed by phosphoserine phosphatase: Amet_2262; phosphoserine phosphatase: Amet_2630.

Further reactions:
- Glycine <=> L-Serine. 5,10-Methylenetetrahydrofolate + Glycine + H2O <=> Tetrahydrofolate + L-Serine (R00945, EC 2.1.2.1). Catalysed by glycine hydroxymethyltransferase: Amet_2365, Amet_3116.
- L-Serine => Pyruvate. L-Serine <=> Pyruvate + Ammonia (R00220, EC 4.3.1.17, 4.3.1.19). Catalysed by L-serine dehydratase: Amet_2317, Amet_2318; threonine dehydratase: Amet_0540, Amet_3404.
- Ectoine => N(alpha)-Acetyl-L-2,4-diaminobutyrate. Ectoine + H2O <=> N(alpha)-Acetyl-L-2,4-diaminobutyrate (R09800, EC 3.5.4.44). Catalysed by ectoine hydrolase: Amet_1194.
- 5-Hydroxyectoine <=> (2S,3S)-2-Acetamido-3-hydroxy-4-aminobutyrate. 5-Hydroxyectoine + H2O <=> (2S,3S)-2-Acetamido-3-hydroxy-4-aminobutyrate (R13638, EC 3.5.4.44). Catalysed by ectoine hydrolase: Amet_1194.
- L-Threonine <=> Glycine. L-Threonine <=> Glycine + Acetaldehyde (R00751, EC 4.1.2.48). Catalysed by threonine aldolase: Amet_2445, Amet_3510.
- Glycine <=> L-2-Amino-3-oxobutanoic acid. Acetyl-CoA + Glycine <=> CoA + L-2-Amino-3-oxobutanoic acid (R00371, EC 2.3.1.29). Catalysed by glycine C-acetyltransferase: Amet_3634.
- Glycine <=> L-Allothreonine. L-Allothreonine <=> Glycine + Acetaldehyde (R06171, EC 4.1.2.48). Catalysed by threonine aldolase: Amet_2445, Amet_3510.
- L-Threonine => 2-Oxobutanoate. L-Threonine <=> 2-Oxobutanoate + Ammonia (R00996, EC 4.3.1.19). Catalysed by threonine dehydratase: Amet_0540, Amet_3404.
- L-Serine => Phosphatidylserine. CDP-diacylglycerol + L-Serine <=> CMP + Phosphatidylserine (R01800, EC 2.7.8.8). Catalysed by CDP-diacylglycerol---serine O-phosphatidyltransferase: Amet_3674.
- L-Serine => L-Tryptophan. L-Serine + Indoleglycerol phosphate <=> L-Tryptophan + D-Glyceraldehyde 3-phosphate + H2O (R02722, EC 4.2.1.20). Catalysed by tryptophan synthase alpha chain: Amet_1083; tryptophan synthase beta chain: Amet_1082.
- D-Glycerate <=> Hydroxypyruvate. D-Glycerate + NAD+ <=> Hydroxypyruvate + NADH + H+ (R01388, EC 1.1.1.29). Catalysed by glycerate dehydrogenase: Amet_2953.
- D-Glycerate => 2-Phospho-D-glycerate. D-Glycerate + ATP <=> 2-Phospho-D-glycerate + ADP (R08572, EC 2.7.1.165). Catalysed by glycerate 2-kinase: Amet_0678.
- 2-Phospho-D-glycerate <=> 3-Phospho-D-glycerate (R01518, EC 5.4.2.12). Catalysed by 2,3-bisphosphoglycerate-independent phosphoglycerate mutase: Amet_3577.

Modules complete in this genome:
- Threonine biosynthesis, aspartate => homoserine => threonine (M00018)
- Glycine cleavage system (M00621)
